A KEGG organism pathway
Organism: Alteromonas ulvae (Prokaryotes > Bacteria > other Gammaproteobacteria > Alteromonas)
The steps and any description are KEGG's general ones. This genome's genes are matched to them by orthology.
Only part of this genome's gene assignments is listed here.

[Reaction sequence 1]
1) D-Erythrose 4-phosphate <=> 4-Phospho-D-erythronate. D-Erythrose 4-phosphate + NAD+ + H2O <=> 4-Phospho-D-erythronate + NADH + H+ (R01825, EC 1.2.1.72). Catalysed by D-erythrose 4-phosphate dehydrogenase: epd (ACOJR9_03925).
2) 4-Phospho-D-erythronate <=> 2-Oxo-3-hydroxy-4-phosphobutanoate. 4-Phospho-D-erythronate + NAD+ <=> 2-Oxo-3-hydroxy-4-phosphobutanoate + NADH + H+ (R04210, EC 1.1.1.290). Catalysed by erythronate-4-phosphate dehydrogenase: ACOJR9_12170.
3) 2-Oxo-3-hydroxy-4-phosphobutanoate <=> O-Phospho-4-hydroxy-L-threonine. O-Phospho-4-hydroxy-L-threonine + 2-Oxoglutarate <=> 2-Oxo-3-hydroxy-4-phosphobutanoate + L-Glutamate (R05085, EC 2.6.1.52). Catalysed by phosphoserine aminotransferase: serC (ACOJR9_10200).
4) O-Phospho-4-hydroxy-L-threonine => 2-Amino-3-oxo-4-phosphonooxybutyrate. O-Phospho-4-hydroxy-L-threonine + NAD+ <=> 2-Amino-3-oxo-4-phosphonooxybutyrate + NADH + H+ (R05681, EC 1.1.1.262). Catalysed by 4-hydroxythreonine-4-phosphate dehydrogenase: pdxA (ACOJR9_03625).
5) 2-Amino-3-oxo-4-phosphonooxybutyrate => 3-Amino-2-oxopropyl phosphate. 2-Amino-3-oxo-4-phosphonooxybutyrate <=> 3-Amino-2-oxopropyl phosphate + CO2 (R07406, EC 1.1.1.262). Catalysed by 4-hydroxythreonine-4-phosphate dehydrogenase: pdxA.
6) 3-Amino-2-oxopropyl phosphate => Pyridoxine phosphate. 3-Amino-2-oxopropyl phosphate + 1-Deoxy-D-xylulose 5-phosphate <=> Pyridoxine phosphate + Orthophosphate + 2 H2O (R05838, EC 2.6.99.2). Catalysed by pyridoxine 5-phosphate synthase: pdxJ (ACOJR9_03670).
7) Pyridoxine phosphate => Pyridoxal phosphate. Pyridoxine phosphate + Oxygen <=> Hydrogen peroxide + Pyridoxal phosphate (R00278, EC 1.4.3.5). Catalysed by pyridoxamine 5'-phosphate oxidase: ACOJR9_08565, pdxH (ACOJR9_12800).

[Further reactions]
- O-Phospho-4-hydroxy-L-threonine => 4-Hydroxy-L-threonine. O-Phospho-4-hydroxy-L-threonine + H2O <=> 4-Hydroxy-L-threonine + Orthophosphate (R05086, EC 4.2.3.1). Catalysed by threonine synthase: thrC (ACOJR9_14865).
- Pyridoxine <=> Pyridoxal. Pyridoxine + Oxygen <=> Pyridoxal + Hydrogen peroxide (R01711, EC 1.4.3.5). Catalysed by pyridoxamine 5'-phosphate oxidase: ACOJR9_08565, pdxH.
- Pyridoxamine phosphate => Pyridoxal phosphate. Pyridoxamine phosphate + H2O + Oxygen <=> Pyridoxal phosphate + Ammonia + Hydrogen peroxide (R00277, EC 1.4.3.5). Catalysed by pyridoxamine 5'-phosphate oxidase: ACOJR9_08565, pdxH.
- Pyridoxamine <=> Pyridoxal. Pyridoxamine + H2O + Oxygen <=> Pyridoxal + Ammonia + Hydrogen peroxide (R01710, EC 1.4.3.5). Catalysed by pyridoxamine 5'-phosphate oxidase: ACOJR9_08565, pdxH.

The pathway described above: Vitamin B6 metabolism - Alteromonas ulvae
KEGG pathway auv00750
Class: Metabolism > Metabolism of cofactors and vitamins

[Modules complete in this genome]
- Pyridoxal phosphate biosynthesis, erythrose-4P => pyridoxal-P (M00124)
